geranyl diphosphate biosynthesis

Organism: Arabidopsis thaliana Ler
Source: LerCyc enzyme list, placed on PMN pathways by enzyme name (computationally predicted pathway/genome database)

Reaction steps:
1. prenyl diphosphate + 3-methylbut-3-en-1-yl diphosphate => geranyl diphosphate + diphosphate (EC 2.5.1.1; GPPSYN-RXN)
   enzyme: geranyl diphosphate synthase, encoded by GENE-AXX17_AT3G21500, GENE-AXX17_AT2G13960, GENE-AXX17_AT3G15180, GENE-AXX17_AT2G31180, GENE-AXX17_AT1G43700, GENE-AXX17_AT3G15170, GENE-AXX17_AT4G41920, GENE-AXX17_AT2G13980, GENE-AXX17_AT2G19430, GENE-AXX17_AT4G20240, GENE-AXX17_AT3G15150, GENE-AXX17_AT3G32390, GENE-AXX17_AT4G43790, GENE-AXX17_AT5G46270

Genes (14): GENE-AXX17_AT3G21500, GENE-AXX17_AT2G13960, GENE-AXX17_AT3G15180, GENE-AXX17_AT2G31180, GENE-AXX17_AT1G43700, GENE-AXX17_AT3G15170, GENE-AXX17_AT4G41920, GENE-AXX17_AT2G13980, GENE-AXX17_AT2G19430, GENE-AXX17_AT4G20240, GENE-AXX17_AT3G15150, GENE-AXX17_AT3G32390, GENE-AXX17_AT4G43790, GENE-AXX17_AT5G46270

Identifier: PWY-5122
Synonyms: GPP biosynthesis
Pathway class: All-trans Polyprenyl Diphosphate Biosynthesis
Linked pathways: 3-methylbut-3-en-1-yl diphosphate -> methylerythritol phosphate pathway I
Evidence in the reference record: experimental

Summary (from the reference record of this pathway):
General Information: geranyl diphosphate (geranyl pyrophosphate, GPP) is the universal precursor of several classes of compounds, including the monoterpenes, a diverse group of compounds crucial for numerous biological roles. In plants monoterpenes are involved in defence against herbivores and pathogens, allelopathic interactions and pollination. Monoterpenes are also amongst the most important constituents of flavorings and fragrances for human consumption and can serve as therapeutic agents in human medicine (for review see [PMID 11069698]). GPP is produced by geranyl pyrophosphate synthases which catalyze the condensation of 3-methylbut-3-en-1-yl diphosphate (isopentenyl pyrophosphate, IPP) with prenyl diphosphate (dimethylallyl pyrophosphate, DMAPP) following a head-to-tail mechanism. In plants GPP is synthesized in plastids; IPP and DMAPP originate from the methylerythritol phosphate pathway I.
